ecModel (Yeast-Species-GEMs, ec_Schizosaccharomyces_pombe_GEM): Propanoate metabolism
Organism: Schizosaccharomyces pombe
31 reactions and 21 genes.

reaction | equation | compartment | EC | gene rule | PMID
4-aminobutyrate transaminase (No1) | 2-oxoglutarate + gamma-aminobutyrate + 1.8038e-05 prot_O13837 => L-glutamate + succinic semialdehyde | cytoplasm | - | UGA1 [GABAT_SCHPO] | -
acetyl-CoA synthetase (arm) | acetate + ATP + CoA => pmet_r_0112 | cytoplasm | - | ACS1 [ACSA_SCHPO] or ACS2 [YLR153C] | -
acetyl-CoA synthetase (No1) | pmet_r_0112 + 2.9551e-08 prot_P78773 => acetyl-CoA + AMP + diphosphate | cytoplasm | - | ACS1 [ACSA_SCHPO] | -
acetyl-CoA C-acetyltransferase (No1) | 2 acetyl-CoA + 3.0864e-07 prot_Q9UQW6 => acetoacetyl-CoA + CoA | cytoplasm | - | ERG10 [THIL_SCHPO] | -
acetyl-CoA C-acetyltransferase (reversible) (No1) | acetoacetyl-CoA + CoA + 5.5556e-11 prot_Q9UQW6 => 2 acetyl-CoA | cytoplasm | - | ERG10 [THIL_SCHPO] | -
acetyl-CoA carboxylase, reaction (No1) | acetyl-CoA + ATP + bicarbonate + 0.00022584 prot_O14353 + 0.00022584 prot_P78820 => ADP + H+ + malonyl-CoA + phosphate | cytoplasm | - | BPL1 [BPL1_SCHPO] and ACC1 [ACAC_SCHPO] | -
acetyl-CoA synthetase (No2) | pmet_r_0112 + 2.9551e-08 prot_P52910 => acetyl-CoA + AMP + diphosphate | cytoplasm | - | ACS2 [YLR153C] | -
acetyl-CoA synthetase (No1) | acetate [mitochondrion] + ATP [mitochondrion] + CoA [mitochondrion] + 2.9551e-08 prot_P78773 [cytoplasm] => acetyl-CoA [mitochondrion] + AMP [mitochondrion] + diphosphate [mitochondrion] | several | - | ACS1 [ACSA_SCHPO] | -
acetyl-CoA C-acetyltransferase (No1) | 2 acetyl-CoA [mitochondrion] + 3.0864e-07 prot_Q9UQW6 [cytoplasm] => acetoacetyl-CoA [mitochondrion] + CoA [mitochondrion] | several | - | ERG10 [THIL_SCHPO] | -
acetyl-CoA C-acetyltransferase (reversible) (No1) | acetoacetyl-CoA [mitochondrion] + CoA [mitochondrion] + 5.5556e-11 prot_Q9UQW6 [cytoplasm] => 2 acetyl-CoA [mitochondrion] | several | - | ERG10 [THIL_SCHPO] | -
acetyl-Coa carboxylase (No1) | acetyl-CoA [mitochondrion] + ATP [mitochondrion] + bicarbonate [mitochondrion] + 2.354e-05 prot_P32874 [cytoplasm] => ADP [mitochondrion] + H+ [mitochondrion] + malonyl-CoA [mitochondrion] + phosphate [mitochondrion] | several | - | HFA1 [YMR207C] | -
acetyl-CoA synthetase nuclear (No1) | acetate [nucleus] + ATP [nucleus] + CoA [nucleus] + 2.9551e-08 prot_P52910 [cytoplasm] => acetyl-CoA [nucleus] + AMP [nucleus] + diphosphate [nucleus] | several | - | ACS2 [YLR153C] | -
glycine cleavage system (No1) | L-glycine [mitochondrion] + NAD [mitochondrion] + THF [mitochondrion] + 3.0899e-07 prot_O00087 [cytoplasm] + 3.0899e-07 prot_O14110 [cytoplasm] + 3.0899e-07 prot_Q09785 [cytoplasm] + 3.0899e-07 prot_Q9HDV9 [cytoplasm] => 5,10-methylenetetrahydrofolate [mitochondrion] + ammonium [mitochondrion] + CO2 [mitochondrion] + NADH [mitochondrion] | several | - | GCV3 [GCSH_SCHPO] and GCV1 [GCST_SCHPO] and LPD1 [DLDH_SCHPO] and GCV2 [GCSP_SCHPO] | -
L-lactaldehyde:NADP+ 1-oxidoreductase (arm) | H+ + methylglyoxal + NADPH => pmet_r_0688 | cytoplasm | - | GRE3 [YAUB_SCHPO] or GRE2 [YOL151W] | -
L-lactaldehyde:NADP+ 1-oxidoreductase (No1) | 2.073e-05 prot_Q10166 + pmet_r_0688 => (S)-lactaldehyde + NADP(+) | cytoplasm | - | GRE3 [YAUB_SCHPO] | -
L-lactaldehyde:NADP+ 1-oxidoreductase (No2) | pmet_r_0688 + 7.5689e-05 prot_Q12068 => (S)-lactaldehyde + NADP(+) | cytoplasm | - | GRE2 [YOL151W] | -
pyruvate dehydrogenase (No1) | CoA [mitochondrion] + NAD [mitochondrion] + pyruvate [mitochondrion] + 3.9739e-06 prot_O00087 [cytoplasm] + 3.9739e-06 prot_O59816 [cytoplasm] + 3.9739e-06 prot_O94709 [cytoplasm] + 3.9739e-06 prot_Q09171 [cytoplasm] + 3.9739e-06 prot_Q10489 [cytoplasm] => acetyl-CoA [mitochondrion] + CO2 [mitochondrion] + NADH [mitochondrion] | several | - | PDB1 [ODPB_SCHPO] and PDA1 [ODPA_SCHPO] and LPD1 [DLDH_SCHPO] and PDX1 [ODPX_SCHPO] and LAT1 [ODP2_SCHPO] | -
tetrahydrofolate aminomethyltransferase (No1) | 5,10-methenyl-THF [mitochondrion] + H2O [mitochondrion] + 3.0899e-07 prot_O00087 [cytoplasm] + 3.0899e-07 prot_O14110 [cytoplasm] + 3.0899e-07 prot_Q09785 [cytoplasm] + 3.0899e-07 prot_Q9HDV9 [cytoplasm] => 5-formyltetrahydrofolic acid [mitochondrion] + H+ [mitochondrion] | several | - | GCV3 [GCSH_SCHPO] and GCV1 [GCST_SCHPO] and LPD1 [DLDH_SCHPO] and GCV2 [GCSP_SCHPO] | -
glycine-cleavage complex (lipoamide) (No1) | H+ [mitochondrion] + L-glycine [mitochondrion] + lipoamide [mitochondrion] + 4.2801e-07 prot_O00087 [cytoplasm] + 4.2801e-07 prot_O14110 [cytoplasm] + 4.2801e-07 prot_Q09785 [cytoplasm] + 4.2801e-07 prot_Q9HDV9 [cytoplasm] => CO2 [mitochondrion] + S(8)-aminomethyldihydrolipoamide [mitochondrion] | several | - | GCV3 [GCSH_SCHPO] and GCV1 [GCST_SCHPO] and LPD1 [DLDH_SCHPO] and GCV2 [GCSP_SCHPO] | -
glycine-cleavage system (lipoamide) (No1) | S(8)-aminomethyldihydrolipoamide [mitochondrion] + THF [mitochondrion] + 3.0899e-07 prot_O00087 [cytoplasm] + 3.0899e-07 prot_O14110 [cytoplasm] + 3.0899e-07 prot_Q09785 [cytoplasm] + 3.0899e-07 prot_Q9HDV9 [cytoplasm] => 5,10-methylenetetrahydrofolate [mitochondrion] + ammonium [mitochondrion] + dihydrolipoamide [mitochondrion] | several | - | GCV3 [GCSH_SCHPO] and GCV1 [GCST_SCHPO] and LPD1 [DLDH_SCHPO] and GCV2 [GCSP_SCHPO] | -
glycine-cleavage complex (lipoamide) (arm) | dihydrolipoamide + NAD => pmet_r_0505 | mitochondrion | - | (GCV3 [GCSH_SCHPO] and GCV1 [GCST_SCHPO] and LPD1 [DLDH_SCHPO] and GCV2 [GCSP_SCHPO]) or (KGD2 [ODO2_SCHPO] and LPD1 [DLDH_SCHPO] and KGD1 [ODO1_SCHPO]) | -
glycine-cleavage complex (lipoamide) (No1) | 3.0899e-07 prot_O00087 [cytoplasm] + 3.0899e-07 prot_O14110 [cytoplasm] + 3.0899e-07 prot_Q09785 [cytoplasm] + 3.0899e-07 prot_Q9HDV9 [cytoplasm] + pmet_r_0505 [mitochondrion] => H+ [mitochondrion] + lipoamide [mitochondrion] + NADH [mitochondrion] | several | - | GCV3 [GCSH_SCHPO] and GCV1 [GCST_SCHPO] and LPD1 [DLDH_SCHPO] and GCV2 [GCSP_SCHPO] | -
oxoglutarate dehydrogenase (lipoamide) (No1) | 2-oxoglutarate [mitochondrion] + H+ [mitochondrion] + lipoamide [mitochondrion] + 4.2801e-07 prot_O00087 [cytoplasm] + 4.2801e-07 prot_O74378 [cytoplasm] + 4.2801e-07 prot_O94681 [cytoplasm] => CO2 [mitochondrion] + S(8)-succinyldihydrolipoamide [mitochondrion] | several | - | KGD2 [ODO2_SCHPO] and LPD1 [DLDH_SCHPO] and KGD1 [ODO1_SCHPO] | -
oxoglutarate dehydrogenase (dihydrolipoamide S-succinyltransferase) (No1) | CoA [mitochondrion] + S(8)-succinyldihydrolipoamide [mitochondrion] + 3.0899e-07 prot_O00087 [cytoplasm] + 3.0899e-07 prot_O74378 [cytoplasm] + 3.0899e-07 prot_O94681 [cytoplasm] => dihydrolipoamide [mitochondrion] + succinyl-CoA [mitochondrion] | several | - | KGD2 [ODO2_SCHPO] and LPD1 [DLDH_SCHPO] and KGD1 [ODO1_SCHPO] | -
succinate-CoA ligase (ADP-forming) (No1) | ADP [mitochondrion] + phosphate [mitochondrion] + succinyl-CoA [mitochondrion] + 1.382e-06 prot_O13750 [cytoplasm] + 1.382e-06 prot_O94415 [cytoplasm] => ATP [mitochondrion] + CoA [mitochondrion] + succinate [mitochondrion] | several | - | LSC2 [SUCB_SCHPO] and LSC1 [SUCA_SCHPO] | -
glycine-cleavage complex (lipoamide) (No2) | 3.0899e-07 prot_O00087 [cytoplasm] + pmet_r_0505 [mitochondrion] + 3.0899e-07 prot_O74378 [cytoplasm] + 3.0899e-07 prot_O94681 [cytoplasm] => H+ [mitochondrion] + lipoamide [mitochondrion] + NADH [mitochondrion] | several | - | KGD2 [ODO2_SCHPO] and LPD1 [DLDH_SCHPO] and KGD1 [ODO1_SCHPO] | -
glycine-cleavage complex (lipoylprotein) (No1) | H+ [mitochondrion] + L-glycine [mitochondrion] + lipoylprotein [mitochondrion] + 3.0899e-07 prot_O00087 [cytoplasm] + 3.0899e-07 prot_O14110 [cytoplasm] + 3.0899e-07 prot_Q09785 [cytoplasm] + 3.0899e-07 prot_Q9HDV9 [cytoplasm] => CO2 [mitochondrion] + S(8)-aminomethyldihydrolipoylprotein [mitochondrion] | several | - | GCV3 [GCSH_SCHPO] and GCV1 [GCST_SCHPO] and LPD1 [DLDH_SCHPO] and GCV2 [GCSP_SCHPO] | -
glycine-cleavage complex (lipoylprotein) (No1) | S(8)-aminomethyldihydrolipoylprotein [mitochondrion] + THF [mitochondrion] + 3.0899e-07 prot_O00087 [cytoplasm] + 3.0899e-07 prot_O14110 [cytoplasm] + 3.0899e-07 prot_Q09785 [cytoplasm] + 3.0899e-07 prot_Q9HDV9 [cytoplasm] => 5,10-methylenetetrahydrofolate [mitochondrion] + ammonium [mitochondrion] + dihydrolipoylprotein [mitochondrion] | several | - | GCV3 [GCSH_SCHPO] and GCV1 [GCST_SCHPO] and LPD1 [DLDH_SCHPO] and GCV2 [GCSP_SCHPO] | -
glycine-cleavage complex (lipoylprotein) (No1) | dihydrolipoylprotein [mitochondrion] + NAD [mitochondrion] + 3.0899e-07 prot_O00087 [cytoplasm] + 3.0899e-07 prot_O14110 [cytoplasm] + 3.0899e-07 prot_Q09785 [cytoplasm] + 3.0899e-07 prot_Q9HDV9 [cytoplasm] => H+ [mitochondrion] + lipoylprotein [mitochondrion] + NADH [mitochondrion] | several | - | GCV3 [GCSH_SCHPO] and GCV1 [GCST_SCHPO] and LPD1 [DLDH_SCHPO] and GCV2 [GCSP_SCHPO] | -
itaconate-CoA ligase (ADP-forming) (No1) | ATP [mitochondrion] + CoA [mitochondrion] + itaconate [mitochondrion] + 4.7241e-06 prot_O13750 [cytoplasm] + 4.7241e-06 prot_O94415 [cytoplasm] => ADP [mitochondrion] + itaconyl-CoA [mitochondrion] + phosphate [mitochondrion] | several | - | LSC2 [SUCB_SCHPO] and LSC1 [SUCA_SCHPO] | -
itaconate-CoA ligase (ADP-forming) (reversible) (No1) | ADP [mitochondrion] + itaconyl-CoA [mitochondrion] + phosphate [mitochondrion] + 1.2626e-05 prot_O13750 [cytoplasm] + 1.2626e-05 prot_O94415 [cytoplasm] => ATP [mitochondrion] + CoA [mitochondrion] + itaconate [mitochondrion] | several | - | LSC2 [SUCB_SCHPO] and LSC1 [SUCA_SCHPO] | -